# Lipid metabolism > fatty acid biosynthesis > acetyl-CoA generation > plastidial acetyl-CoA synthetase

Organism: Actinidia chinensis
Source: MapMan bin assignment (PLAZA 5.0)

Genes assigned to this bin (1):
- Actinidia19535

Identifier: 5.1.2.3
Parent bin: Lipid metabolism > fatty acid biosynthesis > acetyl-CoA generation
